L-lysine biosynthesis via DAP pathway in Neptuniibacter caesariensis

Class: Amino-acid biosynthesis. Proteins placed by automatic annotation (unreviewed entries).

Sub-pathway: (S)-tetrahydrodipicolinate from L-aspartate
Step 1 of 4: aspartate kinase (EC 2.7.2.4). Genes: MED92_08131 (A0A7U8GSZ9)
  L-aspartate + ATP = 4-phospho-L-aspartate + ADP [RHEA:23776]
Step 2 of 4: aspartate-semialdehyde dehydrogenase (EC 1.2.1.11). Genes: asd (MED92_04142, A0A7U8C578), asd (MED92_04137, A0A7U8C6S1)
  L-aspartate 4-semialdehyde + phosphate + NADP(+) = 4-phospho-L-aspartate + NADPH + H(+) [RHEA:24284]
Step 3 of 4: 4-hydroxy-tetrahydrodipicolinate synthase (EC 4.3.3.7). Genes: dapA (MED92_12306, A0A7U8C1T7)
  L-aspartate 4-semialdehyde + pyruvate = (2S,4S)-4-hydroxy-2,3,4,5-tetrahydrodipicolinate + H2O + H(+) [RHEA:34171]
Step 4 of 4: 4-hydroxy-tetrahydrodipicolinate reductase (EC 1.17.1.8). Genes: dapB (MED92_07371, A0A7U8GU81)
  (S)-2,3,4,5-tetrahydrodipicolinate + NAD(+) + H2O = (2S,4S)-4-hydroxy-2,3,4,5-tetrahydrodipicolinate + NADH + H(+) [RHEA:35323]
  (S)-2,3,4,5-tetrahydrodipicolinate + NADP(+) + H2O = (2S,4S)-4-hydroxy-2,3,4,5-tetrahydrodipicolinate + NADPH + H(+) [RHEA:35331]

Sub-pathway: LL-2,6-diaminopimelate from (S)-tetrahydrodipicolinate (succinylase route)
Step 1 of 3: 2,3,4,5-tetrahydropyridine-2,6-dicarboxylate N-succinyltransferase (EC 2.3.1.117). Genes: dapD (MED92_08470, A0A7U8GR32)
  (S)-2,3,4,5-tetrahydrodipicolinate + succinyl-CoA + H2O = (S)-2-succinylamino-6-oxoheptanedioate + CoA [RHEA:17325]
Step 3 of 3: succinyl-diaminopimelate desuccinylase (EC 3.5.1.18). Genes: dapE (MED92_08465, A0A7U8C4J8)
  N-succinyl-(2S,6S)-2,6-diaminopimelate + H2O = (2S,6S)-2,6-diaminopimelate + succinate [RHEA:22608]

Sub-pathway: DL-2,6-diaminopimelate from LL-2,6-diaminopimelate
Step 1 of 1: diaminopimelate epimerase (EC 5.1.1.7). Genes: dapF (MED92_07101, A0A7U8C949)
  (2S,6S)-2,6-diaminopimelate = meso-2,6-diaminopimelate [RHEA:15393]

Sub-pathway: L-lysine from DL-2,6-diaminopimelate
Step 1 of 1: diaminopimelate decarboxylase (EC 4.1.1.20). Genes: lysA (MED92_07096, A0A7U8C784)
  meso-2,6-diaminopimelate + H(+) = L-lysine + CO2 [RHEA:15101]
